Carbohydrate-active enzymes of one genome, by CAZy family (locus or protein name [GenBank protein]).
Glycoside Hydrolases (GH) in 19 proteins; GlycosylTransferases (GT) in 25 proteins; Carbohydrate Esterases (CE) in 3 proteins; Carbohydrate-Binding Modules (CBM) in 5 proteins

GH3
  RBI12_16265 (NagZ) [XHN70603.1]
GH23
  RBI12_19925 [XHN73162.1]
  RBI12_19910 [XHN73159.1]
  RBI12_17820 [XHN70892.1]
  RBI12_04880 [XHN71974.1]
  RBI12_04660 (YfhD) [XHN71937.1]
  RBI12_02605 (SlT) [XHN71572.1]
  RBI12_04645 [XHN71934.1]
GH23+CBM50+CBM50+CBM50+CBM50+CBM50+CBM50+CBM50+CBM50
  RBI12_13495 (MltD) [XHN70104.1]
GH24
  RBI12_19790 [XHN73045.1]
  RBI12_04930 [XHN71984.1]
  RBI12_07760 [XHN72491.1]
GH25
  RBI12_17765 (YegX) [XHN70882.1]
GH103
  RBI12_06430 (MltB) [XHN72245.1]
  RBI12_18940 [XHN71083.1]
GH108
  RBI12_12500 [XHN69933.1]
  RBI12_12880 [XHN70000.1]
  RBI12_04600 [XHN71925.1]
GT2
  RBI12_18660 [XHN71035.1]
  RBI12_18605 [XHN71024.1]
  RBI12_07285 (PgaC) [XHN72399.1]
  RBI12_12400 [XHN69916.1]
  RBI12_05440 (IcaA) [XHN72075.1]
  RBI12_18625 [XHN71028.1]
  RBI12_14065 (PgaC) [XHN70214.1]
  RBI12_03035 [XHN71643.1]
  RBI12_18600 [XHN71023.1]
GT4
  RBI12_03025 [XHN71641.1]
  RBI12_16580 (LpsB) [XHN70663.1]
  RBI12_16255 [XHN72972.1]
GT19
  RBI12_10110 (LpxB) [XHN69498.1]
GT20
  RBI12_14830 (OtsA) [XHN70348.1]
GT28
  RBI12_00930 (MurG) [XHN71268.1]
GT30
  RBI12_01045 (KdtA) [XHN71291.1]
GT51
  RBI12_01715 (PonA) [XHN71410.1]
  RBI12_13840 (MtgA) [XHN70170.1]
  RBI12_06605 (MrcB) [XHN72277.1]
GT111
  RBI12_18615 (fragment) [XHN71026.1]
GT119
  RBI12_06435 (RodA) [XHN72246.1]
  RBI12_17530 (FtsW) [XHN70836.1]
GT122
  RBI12_18610 [XHN71025.1]
GT126
  RBI12_18620 (fragment) [XHN71027.1]
GTnc
  RBI12_18665 [XHN71036.1]
CE4
  RBI12_00850 (PuuE) [XHN71252.1]
CE4+GH153
  RBI12_14070 (PgaB) [XHN70215.1]
CE11
  RBI12_00960 (LpxC) [XHN71274.1]
CBM50
  RBI12_19075 [XHN73067.1]
  RBI12_05725 (NlpD) [XHN72128.1]
  RBI12_14745 (LysM) [XHN70331.1]
  RBI12_17885 [XHN70899.1]

Name of this entry: Acinetobacter pittii A774.